Organism: Enterobacter cloacae subsp. cloacae ATCC 13047. Proteins placed by automatic annotation (unreviewed entries).

Sub-pathway: (4-hydroxyphenyl)pyruvate from prephenate (NAD(+) route)
Step 1 of 1: prephenate dehydrogenase (EC 1.3.1.12); chorismate mutase (EC 5.4.99.5). Genes: ECL_03931 (A0A0H3CQ99)
  prephenate + NAD(+) = 3-(4-hydroxyphenyl)pyruvate + CO2 + NADH [RHEA:13869]
  chorismate = prephenate [RHEA:13897]

Pathway: L-tyrosine biosynthesis (amino-acid biosynthesis) in Enterobacter cloacae subsp. cloacae ATCC 13047.
